Organism: Mus musculus (translated from human by orthology)

Regulation collected from pathway and interaction resources:
- Atm (Serine-protein kinase ATM) acts on [this gene product] [SPIKE; PMID 17525332]
- Binding partners, no direction known: Mapk14 [SPIKE; PMID 20936779]

Target: Nktr
Identifier: P30415
Protein name: NK-tumor recognition protein